Acylcarnitine 9-Hydroxypentadecanoylcarnitine (SMP0124224, PW125680)

Organism: Homo sapiens
Category: Metabolite Pathway / Metabolic

Description
9-Hydroxypentadecanoylcarnitine is an acylcarnitine. The general role of acylcarnitines is to transport acyl-groups, organic acids and fatty acids, from the cytoplasm into the mitochondria so that they can be broken down to produce energy. As part of this process, 9-hydroxypentadecanoic acid is first transported into the cell via the long-chain fatty acid transport protein 1 (FATP1). Once inside the cell it undergoes a reaction to form an acyl-CoA derivative called 9-hydroxypentadecanoyl-CoA. This reaction is facilitated by the long-chain fatty-acid CoA ligase 1 protein, which adds a CoA moiety to appropriate acyl groups. Many acyl-CoA groups will then further react with other zwitterionic compounds such as carnitine (to form acylcarnitines) and amino acids (to form acyl amides). The carnitine needed to form acylcarnitines inside the cell is transported into the cell by the organic cation/carnitine transporter 2. In forming an acylcarnitine derivative, 9-hydroxypentadecanoyl-CoA reacts with L-carnitine to form 9-hydroxypentadecanoylcarnitine. This reaction is catalyzed by carnitine O-palmitoyltransferase. This enzyme resides in the mitochondrial outer membrane. While this reaction takes place, the 9-hydroxypentadecanoylcarnitine is moved into the mitochondrial intermembrane space. Following the reaction, the newly synthesized acylcarnitine is transported into the mitochondrial matrix by a mitochondrial carnitine/acylcarnitine carrier protein found in the mitochondrial inner membrane. Once in the matrix, 9-hydroxypentadecanoylcarnitine can react with the carnitine O-palmitoyltransferase 2 enzyme found in the mitochondrial inner membrane to once again form 9-hydroxypentadecanoyl-CoA and L-carnitine. 9-Hydroxypentadecanoyl-CoA then enters into the mitochondrial beta-oxidation pathway to form aceytl-CoA. Acetyl-CoA can go on to enter the TCA cycle, or it can react with L-carnitine to form L-acetylcarnitine in a reaction catalyzed by Carnitine O-acetyltransferase. This reaction can occur in both directions, and L-acetylcarnitine and CoA can react to form acetyl-CoA and L-carnitine in certain circumstances. Finally, acetyl-CoA in the cytosol can be catalyzed by acetyl-CoA carboxylase 1 to form malonyl-CoA, which inhibits the action of carnitine O-palmitoyltransferase 1, thereby preventing 9-hydroxypentadecanoylcarnitine from forming and thereby preventing it from being transported into the mitochondria.

Proteins
Carnitine O-palmitoyltransferase 1, liver isoform (CPT1A, P50416); Long-chain fatty acid transport protein 1 (SLC27A1, Q6PCB7); Mitochondrial carnitine/acylcarnitine carrier protein (SLC25A20, O43772); Long-chain-fatty-acid--CoA ligase 1 (ACSL1, P33121); Acetyl-CoA carboxylase 1 (ACACA, Q13085); Malonyl-CoA decarboxylase, mitochondrial (MLYCD, O95822); Carnitine O-palmitoyltransferase 2, mitochondrial (CPT2, P23786); Carnitine O-acetyltransferase (CRAT, P43155); Transporter

Genes in the diagram
SLC22A5

Compounds and other labels in the diagram
Acetyl-CoA; Adenosine monophosphate; Adenosine triphosphate; Biotin; Carbon dioxide; Coenzyme A; Fatty Acids; L-Acetylcarnitine; L-Carnitine; Magnesium; Malonyl-CoA; Manganese; Pyrophosphate

Reactions among these elements
1. Malonyl-CoA => Acetyl-CoA + Carbon dioxide; catalyst: Malonyl-CoA decarboxylase, mitochondrial (MLYCD)
2. Acetyl-CoA + L-Carnitine <=> L-Acetylcarnitine + Coenzyme A; catalyst: Carnitine O-acetyltransferase (CRAT)
3. L-Acetylcarnitine + L-Carnitine => Acetyl-CoA + Coenzyme A; catalyst: Carnitine O-acetyltransferase (CRAT)
4. Acetyl-CoA => Malonyl-CoA; catalyst: Acetyl-CoA carboxylase 1 (ACACA)

References
PMID 1607358, PMID 8584017, PMID 14702039, PMID 12189492, PMID 7892212